One subsystem of EMBL GEMs Chamaesiphon minutus PCC 6605, a genome-scale metabolic model of Chamaesiphon minutus PCC 6605: 25 reactions and 13 genes.
The model file names no subsystems; reactions are grouped by the subsystem or pathway that their identifiers have in BiGG, VMH, KEGG or MetaCyc, so a group may be only a fragment of its pathway.

- Acetyl-CoA + ATP + Bicarbonate -> ADP + H+ + Malonyl-CoA + Phosphate in the cytosol. Acetyl-CoA carboxylase (EC 6.4.1.2), encoded by WP_015160810.1 and WP_015161432.1 and WP_015162347.1 and WP_015162386.1.
- Acyl carrier protein + Malonyl-CoA <-> CoA + Malonyl-[acyl-carrier protein] in the cytosol. Malonyl-CoA-ACP transacylase (EC 2.3.1.86), encoded by WP_015161954.1.
- Acetyl-ACP + H+ + Malonyl-[acyl-carrier protein] -> Acyl carrier protein + Acetoacetyl-ACP + CO2 in the cytosol. Beta-ketoacyl-ACP synthase (EC 2.3.1.86), encoded by WP_015158282.1 or WP_015159767.1 or WP_015159818.1 or WP_015161955.1.
- Acyl carrier protein + Acetyl-CoA <-> Acetyl-ACP + CoA in the cytosol. Acetyl-CoA ACP transacylase (EC 2.3.1.86), encoded by WP_015157507.1 or WP_015158282.1 or WP_015159767.1 or WP_015159818.1 or (WP_015158283.1 and WP_015159818.1) or (WP_015158283.1 and WP_041547378.1).
- Acetyl-CoA + H+ + Malonyl-[acyl-carrier protein] -> Acetoacetyl-ACP + CO2 + CoA in the cytosol. Beta-ketoacyl-ACP synthase (2) (EC 2.3.1.180), encoded by WP_015157507.1 or WP_015158282.1 or WP_015159767.1 or WP_015159818.1 or WP_041547378.1.
- H+ + Malonyl-[acyl-carrier protein] -> Acetyl-ACP + CO2 in the cytosol. Malonyl-ACP decarboxylase (EC 4.1.1.87), encoded by WP_015158282.1 or WP_015159767.1 or WP_015159818.1.
- FAD + Palmitoyl-CoA (n-C16:0CoA) <-> FADH2 + Trans-Hexadec-2-enoyl-CoA in the cytosol. Acyl-CoA dehydrogenase (hexadecanoyl-CoA) (EC 1.3.99.3), no gene assigned.
- Hexadecenoyl-CoA (n-C16:1CoA) <-> Trans-Hexadec-2-enoyl-CoA in the cytosol. 3-cis-2-trans-enoyl-CoA isomerase (EC 5.3.3.8), encoded by WP_086936259.1.
- FAD + Stearoyl-CoA (n-C18:0CoA) <-> FADH2 + Trans-Octadec-2-enoyl-CoA in the cytosol. Acyl-CoA dehydrogenase (octadecanoyl-CoA), no gene assigned.
- Octadecenoyl-CoA (n-C18:1CoA) <-> Trans-Octadec-2-enoyl-CoA in the cytosol. 3-cis-2-trans-enoyl-CoA isomerase (EC 5.3.3.8), encoded by WP_086936259.1.
- Tetradecenoyl-CoA (n-C14:1CoA) <-> Trans-Tetradec-2-enoyl-CoA in the cytosol. 3-cis-2-trans-enoyl-CoA isomerase (EC 5.3.3.8), encoded by WP_086936259.1.
- (S)-3-Hydroxytetradecanoyl-CoA <-> H2O + Trans-Tetradec-2-enoyl-CoA in the cytosol. 3-hydroxyacyl-CoA dehydratase (3-hydroxytetradecanoyl-CoA) (EC 4.2.1.74), no gene assigned.
- (S)-3-Hydroxytetradecanoyl-CoA + NAD+ -> 3-Oxotetradecanoyl-CoA + H+ + NADH in the cytosol. 3-hydroxyacyl-CoA dehydrogenase (3-oxotetradecanoyl-CoA) (EC 1.1.1.35), encoded by WP_086936259.1.
- Acetoacetyl-CoA + H+ + NADH <-> (S)-3-Hydroxybutanoyl-CoA + NAD+ in the cytosol. 3-hydroxyacyl-CoA dehydrogenase (acetoacetyl-CoA) (EC 1.1.1.35), no gene assigned.
- (S)-3-Hydroxybutanoyl-CoA + NAD+ -> Acetoacetyl-CoA + H+ + NADH in the cytosol. 3-hydroxyacyl-CoA dehydrogenase (acetoacetyl-CoA) (EC 1.1.1.35), encoded by WP_086936259.1.
- 3-Oxohexanoyl-CoA + H+ + NADH <-> (S)-3-Hydroxyhexanoyl-CoA + NAD+ in the cytosol. 3-hydroxyacyl-CoA dehydrogenase (3-oxohexanoyl-CoA) (EC 1.1.1.35), no gene assigned.
- (S)-3-Hydroxyhexanoyl-CoA + NAD+ -> 3-Oxohexanoyl-CoA + H+ + NADH in the cytosol. 3-hydroxyacyl-CoA dehydrogenase (3-oxohexanoyl-CoA) (EC 1.1.1.35), encoded by WP_086936259.1.
- 3-Oxooctanoyl-CoA + H+ + NADH <-> (S)-3-Hydroxyoctanoyl-CoA + NAD+ in the cytosol. 3-hydroxyacyl-CoA dehydrogenase (3-oxooctanoyl-CoA) (EC 1.1.1.35), no gene assigned.
- (S)-3-Hydroxyoctanoyl-CoA + NAD+ -> 3-Oxooctanoyl-CoA + H+ + NADH in the cytosol. 3-hydroxyacyl-CoA dehydrogenase (3-oxooctanoyl-CoA) (EC 1.1.1.35), encoded by WP_086936259.1.
- 3-Oxodecanoyl-CoA + H+ + NADH <-> (S)-3-Hydroxydecanoyl-CoA + NAD+ in the cytosol. 3-hydroxyacyl-CoA dehydrogenase (3-oxodecanoyl-CoA) (EC 1.1.1.35), no gene assigned.
- (S)-3-Hydroxydecanoyl-CoA + NAD+ -> 3-Oxodecanoyl-CoA + H+ + NADH in the cytosol. 3-hydroxyacyl-CoA dehydrogenase (3-oxodecanoyl-CoA) (EC 1.1.1.35), encoded by WP_086936259.1.
- 3-Oxododecanoyl-CoA + H+ + NADH <-> (S)-3-Hydroxydodecanoyl-CoA + NAD+ in the cytosol. 3-hydroxyacyl-CoA dehydrogenase (3-oxododecanoyl-CoA) (EC 1.1.1.35), no gene assigned.
- (S)-3-Hydroxydodecanoyl-CoA + NAD+ -> 3-Oxododecanoyl-CoA + H+ + NADH in the cytosol. 3-hydroxyacyl-CoA dehydrogenase (3-oxododecanoyl-CoA) (EC 1.1.1.35), encoded by WP_086936259.1.
- 3-Oxohexadecanoyl-CoA + H+ + NADH <-> (S)-3-Hydroxyhexadecanoyl-CoA + NAD+ in the cytosol. 3-hydroxyacyl-CoA dehydrogenase (3-oxohexadecanoyl-CoA) (EC 1.1.1.35), no gene assigned.
- (S)-3-Hydroxyhexadecanoyl-CoA + NAD+ -> 3-Oxohexadecanoyl-CoA + H+ + NADH in the cytosol. 3-hydroxyacyl-CoA dehydrogenase (3-oxohexadecanoyl-CoA) (EC 1.1.1.35), encoded by WP_086936259.1.

Genes: WP_015160810.1, WP_015161432.1, WP_015162347.1, WP_015162386.1, WP_015157507.1, WP_015158282.1, WP_015159767.1, WP_015159818.1, WP_015158283.1, WP_041547378.1, WP_086936259.1, WP_015161955.1, WP_015161954.1

Subsystem: Membrane Lipid Metabolism